LPS lipid A biosynthesis in Kolteria novifilia

Class: Bacterial outer membrane biogenesis. Proteins placed by automatic annotation (unreviewed entries).

Member: UDP-N-acetylglucosamine diphosphorylase (EC 2.7.7.23); glucosamine-1-phosphate N-acetyltransferase (EC 2.3.1.157). Genes: glmU (Pan216_20120, A0A518B2F0)
  N-acetyl-alpha-D-glucosamine 1-phosphate + UTP + H(+) = UDP-N-acetyl-alpha-D-glucosamine + diphosphate [RHEA:13509]
  alpha-D-glucosamine 1-phosphate + acetyl-CoA = N-acetyl-alpha-D-glucosamine 1-phosphate + CoA + H(+) [RHEA:13725]
Member: UDP-3-O-(3-hydroxymyristoyl)glucosamine N-acyltransferase (EC 2.3.1.191). Genes: lpxD_1 (Pan216_19510, A0A518B291)
  a UDP-3-O-[(3R)-3-hydroxyacyl]-alpha-D-glucosamine + a (3R)-hydroxyacyl-[ACP] = a UDP-2-N,3-O-bis[(3R)-3-hydroxyacyl]-alpha-D-glucosamine + holo-[ACP] + H(+) [RHEA:53836]
